Propanoate degradation in Acinetobacter equi

Class: Organic acid metabolism. Proteins placed by automatic annotation (unreviewed entries).

Member: aconitate hydratase (EC 4.2.1.3); 2-methylisocitrate dehydratase (EC 4.2.1.99). Genes: AOY20_12810 (A0A0N9W548)
  citrate = D-threo-isocitrate [RHEA:10336]
  (2S,3R)-3-hydroxybutane-1,2,3-tricarboxylate = 2-methyl-cis-aconitate + H2O [RHEA:17941]
Member: methylisocitrate lyase (EC 4.1.3.30). Genes: prpB (AOY20_10620, A0A0N9W493)
  (2S,3R)-3-hydroxybutane-1,2,3-tricarboxylate = pyruvate + succinate [RHEA:16809]
